A KEGG organism pathway
Organism: Phaenicophaeus curvirostris (chestnut-breasted malkoha) (Eukaryotes > Animals > Birds > other Neoaves)
Projected from a reference pathway through KEGG orthologs, so not all of it need apply to this organism.
Only part of this genome's gene assignments is listed here.

## Reactions
* 3'-Phosphoadenylyl sulfate => Adenylyl sulfate. 3'-Phosphoadenylyl sulfate + H2O <=> Adenylyl sulfate + Orthophosphate (R00508, EC 3.1.3.7). Catalysed by 3'(2'), 5'-bisphosphate nucleotidase: BPNT1 (138718303); Golgi-resident PAP phosphatase: BPNT2 (138719144).
* Hydrogen sulfide => S-Sulfanylglutathione. Hydrogen sulfide + Glutathione + Quinone <=> S-Sulfanylglutathione + Hydroquinone (R11929, EC 1.8.5.8). Catalysed by eukaryotic sulfide quinone oxidoreductase: SQOR (138725789).

The pathway described above: Sulfur metabolism - Phaenicophaeus curvirostris (chestnut-breasted malkoha)
KEGG pathway pcur00920
Class: Metabolism > Energy metabolism

Sulfur is an essential element for life and the metabolism of organic sulfur compounds plays an important role in the global sulfur cycle. Sulfur occurs in various oxidation states ranging from +6 in sulfate to -2 in sulfide (H2S). Sulfate reduction can occur in both an energy consuming assimilatory pathway and an energy producing dissimilatory pathway. The assimilatory pathway, which is found in a wide range of organisms, produces reduced sulfur compounds for the biosynthesis of S-containing amino acids and does not lead to direct excretion of sulfide. In the dissimilatory pathway, which is restricted to obligatory anaerobic bacterial and archaeal lineages, sulfate (or sulfur) is the terminal electron acceptor of the respiratory chain producing large quantities of inorganic sulfide. Both pathways start from the activation of sulfate by reaction with ATP to form adenylyl sulfate (APS). In the assimilatory pathway APS is converted to 3'-phosphoadenylyl sulfate (PAPS) and then reduced to sulfite, and sulfite is further reduced to sulfide by the assimilatory sulfite reductase. In the dissimilatory pathway APS is directly reduced to sulfite, and sulfite is further reduced to sulfide by the dissimilatory sulfite reductase. The capacity for oxidation of sulfur is quite widespread among bacteria and archaea, comprising phototrophs and chemolithoautotrophs. The SOX (sulfur-oxidation) system is a well-known sulfur oxidation pathway and is found in both photosynthetic and non-photosynthetic sulfur-oxidizing bacteria. Green sulfur bacteria and purple sulfur bacteria carry out anoxygenic photosynthesis with reduced sulfur compounds such as sulfide and elemental sulfur, as well as thiosulfate (in some species with the SOX system), as the electron donor for photoautotrophic growth. In some chemolithoautotrophic sulfur oxidizers (such as Thiobacillus denitrificans), it has been suggested that dissimilatory sulfur reduction enzymes operate in the reverse direction, forming a sulfur oxidation pathway from sulfite to APS and then to sulfate.
